Cell cycle organisation > mitosis and meiosis > metaphase to anaphase transition > Anaphase-Promoting Complex/Cyclosome (APC/C)-dependent ubiquitination > APC/C E3 ubiquitin protein ligase complex > catalytic core subcomplex
Quercus lobata, MapMan bin assignment (PLAZA 5.0)

Identifier: 13.3.3.1.1.3
Parent bin: Cell cycle organisation > mitosis and meiosis > metaphase to anaphase transition > Anaphase-Promoting Complex/Cyclosome (APC/C)-dependent ubiquitination > APC/C E3 ubiquitin protein ligase complex
Child terms with annotated genes: Cell cycle organisation > mitosis and meiosis > metaphase to anaphase transition > Anaphase-Promoting Complex/Cyclosome (APC/C)-dependent ubiquitination > APC/C E3 ubiquitin protein ligase complex > catalytic core subcomplex > scaffold component APC2 (1); Cell cycle organisation > mitosis and meiosis > metaphase to anaphase transition > Anaphase-Promoting Complex/Cyclosome (APC/C)-dependent ubiquitination > APC/C E3 ubiquitin protein ligase complex > catalytic core subcomplex > component APC10 (1); Cell cycle organisation > mitosis and meiosis > metaphase to anaphase transition > Anaphase-Promoting Complex/Cyclosome (APC/C)-dependent ubiquitination > APC/C E3 ubiquitin protein ligase complex > catalytic core subcomplex > component APC11 (1)

Cell cycle organisation > mitosis and meiosis > metaphase to anaphase transition > Anaphase-Promoting Complex/Cyclosome (APC/C)-dependent ubiquitination > APC/C E3 ubiquitin protein ligase complex > catalytic core subcomplex > scaffold component APC2 (1):
- QL03p068099

Cell cycle organisation > mitosis and meiosis > metaphase to anaphase transition > Anaphase-Promoting Complex/Cyclosome (APC/C)-dependent ubiquitination > APC/C E3 ubiquitin protein ligase complex > catalytic core subcomplex > component APC10 (1):
APC10

Cell cycle organisation > mitosis and meiosis > metaphase to anaphase transition > Anaphase-Promoting Complex/Cyclosome (APC/C)-dependent ubiquitination > APC/C E3 ubiquitin protein ligase complex > catalytic core subcomplex > component APC11 (1):
- QL03p013942
